Transport, extracellular in Cutibacterium acnes PA 12 1 L1 (part 2 of 2)
Subsystem of AGORA2 Cutibacterium acnes PA 12 1 L1, a genome-scale metabolic model of Cutibacterium acnes PA 12 1 L1, version 2.01. It holds 129 reactions and 98 genes.

reaction | equation | compartment | EC | gene rule | PMID
Glycyl-L-phenylalanine transport via ABC system | ATP [cytosol] + Glycylphenylalanine [extracellular space] + H2O [cytosol] -> ADP [cytosol] + Glycylphenylalanine [cytosol] + H+ [cytosol] + phosphate [cytosol] | several | - | Cutibacterium_acnes_PA_12_1_L1__.RAST.CDS.2210 or (Cutibacterium_acnes_PA_12_1_L1__.RAST.CDS.1318 or Cutibacterium_acnes_PA_12_1_L1__.RAST.CDS.2209) or Cutibacterium_acnes_PA_12_1_L1__.RAST.CDS.1533 or Cutibacterium_acnes_PA_12_1_L1__.RAST.CDS.2206 | -
Glycyl-L-proline transport via ABC system | ATP [cytosol] + Glycylproline [extracellular space] + H2O [cytosol] -> ADP [cytosol] + Glycylproline [cytosol] + H+ [cytosol] + phosphate [cytosol] | several | - | Cutibacterium_acnes_PA_12_1_L1__.RAST.CDS.2210 or (Cutibacterium_acnes_PA_12_1_L1__.RAST.CDS.2209 or Cutibacterium_acnes_PA_12_1_L1__.RAST.CDS.1318) or Cutibacterium_acnes_PA_12_1_L1__.RAST.CDS.1533 or Cutibacterium_acnes_PA_12_1_L1__.RAST.CDS.2206 | -
Glycyl-L-tyrosine transport via ABC system | ATP [cytosol] + Glycyl-L-tyrosine [extracellular space] + H2O [cytosol] -> ADP [cytosol] + Glycyl-L-tyrosine [cytosol] + H+ [cytosol] + phosphate [cytosol] | several | - | Cutibacterium_acnes_PA_12_1_L1__.RAST.CDS.2210 or (Cutibacterium_acnes_PA_12_1_L1__.RAST.CDS.1318 or Cutibacterium_acnes_PA_12_1_L1__.RAST.CDS.2209) or Cutibacterium_acnes_PA_12_1_L1__.RAST.CDS.1533 or Cutibacterium_acnes_PA_12_1_L1__.RAST.CDS.2206 | -
Glycine Reversible Transport via Proton Symport | Glycine [extracellular space] + H+ [extracellular space] <-> Glycine [cytosol] + H+ [cytosol] | several | - | Cutibacterium_acnes_PA_12_1_L1__.RAST.CDS.2350 or Cutibacterium_acnes_PA_12_1_L1__.RAST.CDS.2349 or Cutibacterium_acnes_PA_12_1_L1__.RAST.CDS.1689 or Cutibacterium_acnes_PA_12_1_L1__.RAST.CDS.2331 | -
H2O Transport via Diffusion | H2O [extracellular space] <-> H2O [cytosol] | several | - | - | -
Heme transport via ABC system | ATP [cytosol] + H2O [cytosol] + Protoheme [extracellular space] -> ADP [cytosol] + H+ [cytosol] + Protoheme [cytosol] + phosphate [cytosol] | several | 3.6.3.41 | - | -
Mercury (Hg+2) ABC transporter | ATP [cytosol] + H2O [cytosol] + Hg2+ [cytosol] -> ADP [cytosol] + H+ [cytosol] + Hg2+ [extracellular space] + phosphate [cytosol] | several | - | Cutibacterium_acnes_PA_12_1_L1__.RAST.CDS.736 or Cutibacterium_acnes_PA_12_1_L1__.RAST.CDS.2302 | -
Hypoxanthine Transport | Hypoxanthine [extracellular space] <-> Hypoxanthine [cytosol] | several | - | Cutibacterium_acnes_PA_12_1_L1__.RAST.CDS.504 | -
L-isoleucine reversible transport via proton symport | H+ [extracellular space] + L-isoleucine [extracellular space] <-> H+ [cytosol] + L-isoleucine [cytosol] | several | - | Cutibacterium_acnes_PA_12_1_L1__.RAST.CDS.2078 | -
Indole transport via proton symport, reversible | H+ [extracellular space] + Indole [extracellular space] <-> H+ [cytosol] + Indole [cytosol] | several | - | - | -
Transport of Inositol via Proton Symport | H+ [extracellular space] + myo-inositol [extracellular space] <-> H+ [cytosol] + myo-inositol [cytosol] | several | 2.6.1.42 | Cutibacterium_acnes_PA_12_1_L1__.RAST.CDS.487 | -
L-leucine reversible transport via proton symport | H+ [extracellular space] + L-leucine [extracellular space] <-> H+ [cytosol] + L-leucine [cytosol] | several | - | Cutibacterium_acnes_PA_12_1_L1__.RAST.CDS.2078 | -
L-lysine reversible transport via proton symport | H+ [extracellular space] + L-lysine [extracellular space] <-> H+ [cytosol] + L-lysine [cytosol] | several | - | Cutibacterium_acnes_PA_12_1_L1__.RAST.CDS.625 | -
L-Lactate Reversible Transport via Proton Symport | H+ [extracellular space] + L-lactate [extracellular space] <-> H+ [cytosol] + L-lactate [cytosol] | several | - | Cutibacterium_acnes_PA_12_1_L1__.RAST.CDS.179 | -
maltohexaose transport via ABC system | ATP [cytosol] + H2O [cytosol] + Maltohexaose [extracellular space] -> ADP [cytosol] + H+ [cytosol] + Maltohexaose [cytosol] + phosphate [cytosol] | several | - | (Cutibacterium_acnes_PA_12_1_L1__.RAST.CDS.1628 or Cutibacterium_acnes_PA_12_1_L1__.RAST.CDS.1700) or (Cutibacterium_acnes_PA_12_1_L1__.RAST.CDS.418 or Cutibacterium_acnes_PA_12_1_L1__.RAST.CDS.1630 or Cutibacterium_acnes_PA_12_1_L1__.RAST.CDS.1701 or Cutibacterium_acnes_PA_12_1_L1__.RAST.CDS.1629) or (Cutibacterium_acnes_PA_12_1_L1__.RAST.CDS.1699 or Cutibacterium_acnes_PA_12_1_L1__.RAST.CDS.1627) | -
Maltotriose transport via ABC system | ATP [cytosol] + H2O [cytosol] + maltotriose [extracellular space] -> ADP [cytosol] + H+ [cytosol] + maltotriose [cytosol] + phosphate [cytosol] | several | 3.6.3 | unknown gene and (Cutibacterium_acnes_PA_12_1_L1__.RAST.CDS.1699 or Cutibacterium_acnes_PA_12_1_L1__.RAST.CDS.1627) and (Cutibacterium_acnes_PA_12_1_L1__.RAST.CDS.1629 or Cutibacterium_acnes_PA_12_1_L1__.RAST.CDS.1701 or Cutibacterium_acnes_PA_12_1_L1__.RAST.CDS.1630 or Cutibacterium_acnes_PA_12_1_L1__.RAST.CDS.418) and (Cutibacterium_acnes_PA_12_1_L1__.RAST.CDS.1700 or Cutibacterium_acnes_PA_12_1_L1__.RAST.CDS.1628) | -
maltose transport via ABC system | ATP [cytosol] + H2O [cytosol] + Maltose [extracellular space] -> ADP [cytosol] + H+ [cytosol] + Maltose [cytosol] + phosphate [cytosol] | several | 3.6.3.19 | (Cutibacterium_acnes_PA_12_1_L1__.RAST.CDS.1700 or Cutibacterium_acnes_PA_12_1_L1__.RAST.CDS.1628) and (Cutibacterium_acnes_PA_12_1_L1__.RAST.CDS.1699 or Cutibacterium_acnes_PA_12_1_L1__.RAST.CDS.1627) and (Cutibacterium_acnes_PA_12_1_L1__.RAST.CDS.418 or Cutibacterium_acnes_PA_12_1_L1__.RAST.CDS.1701 or Cutibacterium_acnes_PA_12_1_L1__.RAST.CDS.1629 or Cutibacterium_acnes_PA_12_1_L1__.RAST.CDS.1630) | -
maltose transport via PEP:Pyr PTS | Maltose [extracellular space] + Phosphoenolpyruvate [cytosol] -> Maltose 6-phosphate [cytosol] + Pyruvate [cytosol] | several | - | unknown genes and Cutibacterium_acnes_PA_12_1_L1__.RAST.CDS.373 and unknown gene | -
mannose transport via ABC transporter | ATP [cytosol] + H2O [cytosol] + D-Mannose [extracellular space] -> ADP [cytosol] + H+ [cytosol] + D-Mannose [cytosol] + phosphate [cytosol] | several | - | - | -
D-mannose transport via PEP:Pyr PTS | D-Mannose [extracellular space] + Phosphoenolpyruvate [cytosol] -> D-Mannose 6-phosphate [cytosol] + Pyruvate [cytosol] | several | - | Cutibacterium_acnes_PA_12_1_L1__.RAST.CDS.2294 and Cutibacterium_acnes_PA_12_1_L1__.RAST.CDS.373 and unknown gene and Cutibacterium_acnes_PA_12_1_L1__.RAST.CDS.2294 and Cutibacterium_acnes_PA_12_1_L1__.RAST.CDS.2294 | -
L-methionyl-L-alanine transport via ABC system | ATP [cytosol] + H2O [cytosol] + L-methionyl-L-alanine [extracellular space] -> ADP [cytosol] + H+ [cytosol] + L-methionyl-L-alanine [cytosol] + phosphate [cytosol] | several | - | Cutibacterium_acnes_PA_12_1_L1__.RAST.CDS.2210 or (Cutibacterium_acnes_PA_12_1_L1__.RAST.CDS.2209 or Cutibacterium_acnes_PA_12_1_L1__.RAST.CDS.1318) or Cutibacterium_acnes_PA_12_1_L1__.RAST.CDS.1533 or Cutibacterium_acnes_PA_12_1_L1__.RAST.CDS.2206 | -
D-methionine transport via ABC system | ATP [cytosol] + H2O [cytosol] + D-Methionine [extracellular space] -> ADP [cytosol] + H+ [cytosol] + D-Methionine [cytosol] + phosphate [cytosol] | several | - | Cutibacterium_acnes_PA_12_1_L1__.RAST.CDS.1809 and unknown gene and Cutibacterium_acnes_PA_12_1_L1__.RAST.CDS.1807 | -
L-methionine S-oxide transport via ABC system | ATP [cytosol] + H2O [cytosol] + L-Methionine Sulfoxide [extracellular space] -> ADP [cytosol] + H+ [cytosol] + L-Methionine Sulfoxide [cytosol] + phosphate [cytosol] | several | - | Cutibacterium_acnes_PA_12_1_L1__.RAST.CDS.1809 and unknown gene and Cutibacterium_acnes_PA_12_1_L1__.RAST.CDS.1807 | -
L-methionine R-oxide transport via ABC system | ATP [cytosol] + H2O [cytosol] + L-methionine-R-sulfoxide [extracellular space] -> ADP [cytosol] + H+ [cytosol] + L-methionine-R-sulfoxide [cytosol] + phosphate [cytosol] | several | - | unknown gene and Cutibacterium_acnes_PA_12_1_L1__.RAST.CDS.1807 and Cutibacterium_acnes_PA_12_1_L1__.RAST.CDS.1809 | -
L-methionine transport via ABC system | ATP [cytosol] + H2O [cytosol] + L-methionine [extracellular space] -> ADP [cytosol] + H+ [cytosol] + L-methionine [cytosol] + phosphate [cytosol] | several | - | Cutibacterium_acnes_PA_12_1_L1__.RAST.CDS.1809 and Cutibacterium_acnes_PA_12_1_L1__.RAST.CDS.1807 and unknown gene | -
Menaquinone secretion (menaquinone 7) | Menaquinone 7 [extracellular space] -> Menaquinone 7 [cytosol] | several | - | - | -
mannitol transport via PEP:Pyr PTS | D-Mannitol [extracellular space] + Phosphoenolpyruvate [cytosol] -> D-Mannitol 1-phosphate [cytosol] + Pyruvate [cytosol] | several | - | unknown gene and Cutibacterium_acnes_PA_12_1_L1__.RAST.CDS.958 and Cutibacterium_acnes_PA_12_1_L1__.RAST.CDS.373 and unknown gene and Cutibacterium_acnes_PA_12_1_L1__.RAST.CDS.958 | -
manganese transport in via proton symport | H+ [extracellular space] + Mn2+ [extracellular space] -> H+ [cytosol] + Mn2+ [cytosol] | several | - | Cutibacterium_acnes_PA_12_1_L1__.RAST.CDS.2082 | -
Nicotinic acid transport by proton symport reversible | H+ [cytosol] + Nicotinate [cytosol] <-> H+ [extracellular space] + Nicotinate [extracellular space] | several | - | - | -
Sodium Proton Antiporter (H:Na Is 1:1) | H+ [extracellular space] + Sodium [cytosol] <-> H+ [cytosol] + Sodium [extracellular space] | several | - | Cutibacterium_acnes_PA_12_1_L1__.RAST.CDS.256 | -
Transport of Ammonium ion | Ammonium [extracellular space] <-> Ammonium [cytosol] | several | 3.2.1.18 | - | -
NMN permease | NMN [extracellular space] -> NMN [cytosol] | several | - | - | -
nitrite transport in via proton symport, reversible | H+ [extracellular space] + Nitrite [extracellular space] <-> H+ [cytosol] + Nitrite [cytosol] | several | - | Cutibacterium_acnes_PA_12_1_L1__.RAST.CDS.323 | -
nitrate transport in via proton symport | H+ [extracellular space] + Nitrate [extracellular space] -> H+ [cytosol] + Nitrate [cytosol] | several | - | Cutibacterium_acnes_PA_12_1_L1__.RAST.CDS.323 | -
O2 transport in via diffusion | O2 [extracellular space] -> O2 [cytosol] | several | - | - | -
Octadecanoate transport via proton symport | H+ [extracellular space] + octadecanoate (n-C18:0) [extracellular space] -> H+ [cytosol] + octadecanoate (n-C18:0) [cytosol] | several | - | - | -
Lead (Pb+2) ABC transporter | ATP [cytosol] + H2O [cytosol] + Lead [cytosol] -> ADP [cytosol] + H+ [cytosol] + Lead [extracellular space] + phosphate [cytosol] | several | - | Cutibacterium_acnes_PA_12_1_L1__.RAST.CDS.2302 or Cutibacterium_acnes_PA_12_1_L1__.RAST.CDS.736 | -
L-phenylalanine reversible transport via proton symport | H+ [extracellular space] + L-phenylalanine [extracellular space] <-> H+ [cytosol] + L-phenylalanine [cytosol] | several | - | (Cutibacterium_acnes_PA_12_1_L1__.RAST.CDS.1110 or Cutibacterium_acnes_PA_12_1_L1__.RAST.CDS.2088) and unknown gene | -
phosphate transport via ABC system | ATP [cytosol] + H2O [cytosol] + phosphate [extracellular space] -> ADP [cytosol] + H+ [cytosol] + 2 phosphate [cytosol] | several | 3.6.3.27 | Cutibacterium_acnes_PA_12_1_L1__.RAST.CDS.360 and Cutibacterium_acnes_PA_12_1_L1__.RAST.CDS.362 and Cutibacterium_acnes_PA_12_1_L1__.RAST.CDS.363 and Cutibacterium_acnes_PA_12_1_L1__.RAST.CDS.361 | -
Transport of Orthophosphate | H+ [extracellular space] + phosphate [extracellular space] <-> H+ [cytosol] + phosphate [cytosol] | several | 3.2.1.18 | Cutibacterium_acnes_PA_12_1_L1__.RAST.CDS.2098 | -
Pantothenate sodium symporter | Sodium [extracellular space] + (R)-Pantothenate [extracellular space] -> Sodium [cytosol] + (R)-Pantothenate [cytosol] | several | - | - | -
Propionate transport via proton symport reversible | H+ [cytosol] + Propionate [cytosol] <-> H+ [extracellular space] + Propionate [extracellular space] | several | - | - | -
Diphosphate export via proton symport | H+ [cytosol] + Diphosphate [cytosol] -> H+ [extracellular space] + Diphosphate [extracellular space] | several | - | Cutibacterium_acnes_PA_12_1_L1__.RAST.CDS.2098 | -
L-proline transport via ABC system | ATP [cytosol] + H2O [cytosol] + L-proline [extracellular space] -> ADP [cytosol] + H+ [cytosol] + phosphate [cytosol] + L-proline [cytosol] | several | - | (Cutibacterium_acnes_PA_12_1_L1__.RAST.CDS.1553 or Cutibacterium_acnes_PA_12_1_L1__.RAST.CDS.424) or Cutibacterium_acnes_PA_12_1_L1__.RAST.CDS.421 | -
Pyridoxine transport via ECF transporter | ATP [cytosol] + H2O [cytosol] + Pyridoxine [extracellular space] -> ADP [cytosol] + H+ [cytosol] + phosphate [cytosol] + Pyridoxine [cytosol] | several | - | - | -
riboflavin transport in via proton symport reversible | H+ [extracellular space] + Riboflavin [extracellular space] <-> H+ [cytosol] + Riboflavin [cytosol] | several | - | - | -
salicin transport via PEP:Pyr PTS | Phosphoenolpyruvate [cytosol] + Salicin [extracellular space] -> Pyruvate [cytosol] + Salicin 6-phosphate [cytosol] | several | - | Cutibacterium_acnes_PA_12_1_L1__.RAST.CDS.1151 and Cutibacterium_acnes_PA_12_1_L1__.RAST.CDS.1151 and Cutibacterium_acnes_PA_12_1_L1__.RAST.CDS.373 and Cutibacterium_acnes_PA_12_1_L1__.RAST.CDS.1151 and unknown gene | -
D sorbitol transport via PEPPyr PTS | Phosphoenolpyruvate [cytosol] + D-glucitol [extracellular space] -> Pyruvate [cytosol] + D-Sorbitol 6-phosphate [cytosol] | several | - | Cutibacterium_acnes_PA_12_1_L1__.RAST.CDS.1559 and unknown gene and Cutibacterium_acnes_PA_12_1_L1__.RAST.CDS.1560 and (Cutibacterium_acnes_PA_12_1_L1__.RAST.CDS.376 or Cutibacterium_acnes_PA_12_1_L1__.RAST.CDS.1561) and Cutibacterium_acnes_PA_12_1_L1__.RAST.CDS.373 | -
L-serine reversible transport via proton symport | H+ [extracellular space] + L-serine [extracellular space] <-> H+ [cytosol] + L-serine [cytosol] | several | - | (Cutibacterium_acnes_PA_12_1_L1__.RAST.CDS.1689 or Cutibacterium_acnes_PA_12_1_L1__.RAST.CDS.2349 or Cutibacterium_acnes_PA_12_1_L1__.RAST.CDS.2350 or Cutibacterium_acnes_PA_12_1_L1__.RAST.CDS.2331) or (Cutibacterium_acnes_PA_12_1_L1__.RAST.CDS.244 or Cutibacterium_acnes_PA_12_1_L1__.RAST.CDS.243) | -
sulfate transport in via proton symport | H+ [extracellular space] + sulfate [extracellular space] <-> H+ [cytosol] + sulfate [cytosol] | several | - | - | -
spermidine transport via ABC system | ATP [cytosol] + H2O [cytosol] + Spermidine [extracellular space] -> ADP [cytosol] + H+ [cytosol] + phosphate [cytosol] + Spermidine [cytosol] | several | 3.6.3.31 | - | -
succinate transport via proton symport | H+ [extracellular space] + Succinate [extracellular space] <-> H+ [cytosol] + Succinate [cytosol] | several | - | - | -
sucrose transport via PEP:Pyr PTS | Phosphoenolpyruvate [cytosol] + Sucrose [extracellular space] -> Pyruvate [cytosol] + Sucrose 6-phosphate [cytosol] | several | 2.7.1.69 | unknown genes and Cutibacterium_acnes_PA_12_1_L1__.RAST.CDS.373 and unknown gene | -
thiamine transport via ABC system | ATP [cytosol] + H2O [cytosol] + Thiamin [extracellular space] -> ADP [cytosol] + H+ [cytosol] + phosphate [cytosol] + Thiamin [cytosol] | several | - | unknown gene and Cutibacterium_acnes_PA_12_1_L1__.RAST.CDS.170 and Cutibacterium_acnes_PA_12_1_L1__.RAST.CDS.170 | -
Thiamine Transport in via Proton Antiport | H+ [cytosol] + Thiamin [extracellular space] <-> H+ [extracellular space] + Thiamin [cytosol] | several | - | Cutibacterium_acnes_PA_12_1_L1__.RAST.CDS.658 or Cutibacterium_acnes_PA_12_1_L1__.RAST.CDS.2266 | -
trehalose transport via PEP:Pyr PTS | Phosphoenolpyruvate [cytosol] + Trehalose [extracellular space] -> Pyruvate [cytosol] + alpha,alpha-Trehalose 6-phosphate [cytosol] | several | 2.7.1.69 | unknown genes and Cutibacterium_acnes_PA_12_1_L1__.RAST.CDS.373 and unknown gene | -
L-tryptophan reversible transport via proton symport | H+ [extracellular space] + L-tryptophan [extracellular space] <-> H+ [cytosol] + L-tryptophan [cytosol] | several | - | Cutibacterium_acnes_PA_12_1_L1__.RAST.CDS.1110 or Cutibacterium_acnes_PA_12_1_L1__.RAST.CDS.2088 | -
Tetradecanoate transport via proton symport | H+ [extracellular space] + tetradecanoate (n-C14:0) [extracellular space] -> H+ [cytosol] + tetradecanoate (n-C14:0) [cytosol] | several | - | - | -
L-tyrosine reversible transport via proton symport | H+ [extracellular space] + L-tyrosine [extracellular space] <-> H+ [cytosol] + L-tyrosine [cytosol] | several | - | Cutibacterium_acnes_PA_12_1_L1__.RAST.CDS.2088 or Cutibacterium_acnes_PA_12_1_L1__.RAST.CDS.1110 | -
uracil transport in via proton symport reversible | H+ [extracellular space] + uracil [extracellular space] <-> H+ [cytosol] + uracil [cytosol] | several | - | (Cutibacterium_acnes_PA_12_1_L1__.RAST.CDS.658 or Cutibacterium_acnes_PA_12_1_L1__.RAST.CDS.2266) or Cutibacterium_acnes_PA_12_1_L1__.RAST.CDS.552 | -
L-valine reversible transport via proton symport | H+ [extracellular space] + L-valine [extracellular space] <-> H+ [cytosol] + L-valine [cytosol] | several | - | Cutibacterium_acnes_PA_12_1_L1__.RAST.CDS.2078 | -
Y+Lat2 Utilized Transport | L-arginine [extracellular space] + Ornithine [cytosol] <-> L-arginine [cytosol] + Ornithine [extracellular space] | several | - | Cutibacterium_acnes_PA_12_1_L1__.RAST.CDS.1414 or Cutibacterium_acnes_PA_12_1_L1__.RAST.CDS.1053 or Cutibacterium_acnes_PA_12_1_L1__.RAST.CDS.616 | -
Major Facilitator(MFS) TCDB:2.A.1.14.6 | Chloride [extracellular space] <-> Chloride [cytosol] | several | - | Cutibacterium_acnes_PA_12_1_L1__.RAST.CDS.86 or Cutibacterium_acnes_PA_12_1_L1__.RAST.CDS.2314 | -
Copper transport via ABC system | ATP [cytosol] + Cu2+ [extracellular space] + H2O [cytosol] -> ADP [cytosol] + Cu2+ [cytosol] + H+ [cytosol] + phosphate [cytosol] | several | 3.6.3.4 | Cutibacterium_acnes_PA_12_1_L1__.RAST.CDS.2302 or Cutibacterium_acnes_PA_12_1_L1__.RAST.CDS.736 | -
Copper export via ATPase | ATP [cytosol] + Cu2+ [cytosol] + H2O [cytosol] -> ADP [cytosol] + Cu2+ [extracellular space] + H+ [cytosol] + phosphate [cytosol] | several | 3.6.3, 3.6.3.4 | Cutibacterium_acnes_PA_12_1_L1__.RAST.CDS.736 or Cutibacterium_acnes_PA_12_1_L1__.RAST.CDS.2302 | -
magnesium transport via ABC system | ATP [cytosol] + H2O [cytosol] + magnesium [extracellular space] -> ADP [cytosol] + H+ [cytosol] + magnesium [cytosol] + phosphate [cytosol] | several | 3.6.3.2 | - | -
magnesium transport in/out via permease (no H+) | magnesium [cytosol] <-> magnesium [extracellular space] | several | - | Cutibacterium_acnes_PA_12_1_L1__.RAST.CDS.1764 | -
D-ribose transport out via ABC system | ATP [cytosol] + H2O [cytosol] + D-ribose [cytosol] -> ADP [cytosol] + H+ [cytosol] + phosphate [cytosol] + D-ribose [extracellular space] | several | - | Cutibacterium_acnes_PA_12_1_L1__.RAST.CDS.22 and Cutibacterium_acnes_PA_12_1_L1__.RAST.CDS.18 and Cutibacterium_acnes_PA_12_1_L1__.RAST.CDS.17 and Cutibacterium_acnes_PA_12_1_L1__.RAST.CDS.20 | -
D-ribose transport via ABC system | ATP [cytosol] + H2O [cytosol] + D-ribose [extracellular space] -> ADP [cytosol] + H+ [cytosol] + phosphate [cytosol] + D-ribose [cytosol] | several | 3.6.3.17 | Cutibacterium_acnes_PA_12_1_L1__.RAST.CDS.22 and Cutibacterium_acnes_PA_12_1_L1__.RAST.CDS.17 and Cutibacterium_acnes_PA_12_1_L1__.RAST.CDS.18 and Cutibacterium_acnes_PA_12_1_L1__.RAST.CDS.20 | -